Organism: Sequoiadendron giganteum
Source: MapMan bin assignment (PLAZA 5.0)

Genes assigned to this bin (7):
SEGI_27506, SEGI_03057, SEGI_32991, SEGI_29569, SEGI_31012, SEGI_02091, SEGI_28604

MapMan bin: Carbohydrate metabolism > starch metabolism > degradation > hydrolysis and phosphorolysis > amylase activities > beta amylase
Identifier: 3.2.3.3.1.2
Parent bin: Carbohydrate metabolism > starch metabolism > degradation > hydrolysis and phosphorolysis > amylase activities
